DTDP-L-rhamnose biosynthesis in Streptomyces ficellus

Class: Carbohydrate biosynthesis. Proteins placed by automatic annotation (unreviewed entries).

Other members. Genes: rfbD (EIZ62_20455, A0A6I6FHE8)
